UDP-L-arabinose biosynthesis in Oryza sativa Japonica Group

Organism: Oryza sativa Japonica Group. PlantSEED functional roles with their genes and reactions; genes were assigned by protein similarity to curated Arabidopsis enzymes.

UDP-arabinose 4-epimerase (EC 5.1.3.5)
  genes: LOC_Os07g04690.1, LOC_Os04g52730.1, LOC_Os08g03570.1
  UDP-L-arabinose <=> UDP-xylose
UDP-sugar pyrophosphorylase (EC 2.7.7.64)
  genes: LOC_Os06g48760.1, LOC_Os04g52370.1
  UTP + H+ + beta-L-Arabinose 1-phosphate <=> PPi + UDP-L-ARABINOSE
  PPi + UDPgalacturonate <=> UTP + H+ + D-Galacturonate 1-phosphate
  UTP + H+ + 1-Phospho-alpha-D-glucuronate <=> PPi + UDPglucuronate
L-arabinokinase (EC 2.7.1.46)
  genes: LOC_Os02g04840.1, LOC_Os03g13690.1, LOC_Os06g48940.1
  ATP + alpha-L-Arabinose <=> ADP + H+ + beta-L-Arabinose 1-phosphate

Class: Carbohydrates

MetaCyc pathways covered: UDP-β-L-arabinose biosynthesis I (from UDP-α-D-xylose); UDP-β-L-arabinose biosynthesis II (from β-L-arabinose)